Organism: Aurantiacibacter gangjinensis. Proteins placed by automatic annotation (unreviewed entries).

Sub-pathway: L-homocysteine from S-adenosyl-L-homocysteine
Step 1 of 1: adenosylhomocysteinase (EC 3.13.2.1). Genes: ahcY (AAW01_03350, A0A0G9MQN7)
  S-adenosyl-L-homocysteine + H2O = L-homocysteine + adenosine [RHEA:21708]

Pathway: L-homocysteine biosynthesis (amino-acid biosynthesis) in Aurantiacibacter gangjinensis.
